Organism: Drosophila melanogaster

Inferred computationally, by protein orthology, from the curated human pathway; names of forms and residue numbers follow that pathway's proteins.

Steps (the source gives no order):

Reaction 1: Recruitment of Dna2 endonuclease
Dna2 + Processive complex:Okazaki fragment:Flap:RPA heterotrimer => Processive complex:Okazaki fragment:Flap:RPA heterotrimer:dna2
Takes place in: nucleoplasm
Where:
  Processive complex:Okazaki fragment:Flap:RPA heterotrimer = complex of Processive complex:Okazaki fragment:Flap, RPA heterotrimer
  Processive complex:Okazaki fragment:Flap = complex of Processive complex:Okazaki fragment complex, Flap
  Processive complex:Okazaki fragment complex = complex of Processive complex, Okazaki fragment
  Processive complex = complex of RNA primer-DNA primer:origin duplex:PCNA, DNA Polymerase delta tetramer
  RNA primer-DNA primer:origin duplex:PCNA = complex of RNA primer-DNA primer:origin duplex, PCNA homotrimer
  RNA primer-DNA primer:origin duplex = complex of RNA primer:origin duplex:DNA polymerase alpha:primase complex, DNA primer
  RNA primer:origin duplex:DNA polymerase alpha:primase complex = complex of DNA polymerase alpha:primase, RNA primer, origin of replication
  DNA polymerase alpha:primase = complex of PRIM1:PRIM2, POLA1, POLA2
  PRIM1:PRIM2 = complex of PRIM1, PRIM2
  PCNA homotrimer = complex of 3 PCNA
  DNA Polymerase delta tetramer = complex of POLD1, Ghost homologue of POLD4, Ghost homologue of POLD3, POLD2
  RPA heterotrimer = complex of RPA2(1-270), Ghost homologue of RPA1, RPA3
  Processive complex:Okazaki fragment:Flap:RPA heterotrimer:dna2 = complex of Dna2, Processive complex:Okazaki fragment:Flap:RPA heterotrimer
PMID: 11473323

Reaction 2: Removal of remaining Flap
Processive complex:Okazaki fragments:Remaining Flap => Processive complex:nicked DNA from adjacent Okazaki fragments
Takes place in: nucleoplasm
Catalyst: FEN1, 5'-flap endonuclease activity
Where:
  Processive complex:Okazaki fragments:Remaining Flap = complex of Remaining Flap, Processive complex, Okazaki fragment
  Processive complex:nicked DNA from adjacent Okazaki fragments = complex of Okazaki fragment minus Flap, Processive complex
PMID: 9080773, 8824221, 7876218, 10806216, 10409700, 11825897, 8131753
Leads on, in another pathway, to: Joining of adjacent Okazaki fragments

Genes (11): Dna2, Fen1, PCNA, PolA1, PolA2, PolD1, PolD2, Prim1, Prim2, RPA2, RPA3

Pathway: Removal of the Flap Intermediate
Reactome R-DME-69166

Part of: Processive synthesis on the lagging strand

PMID: 7926735, 7644470, 1671046, 8131753